# Tryptophan metabolism - Trueperella bialowiezensis
KEGG pathway tbw00380
Organism: Trueperella bialowiezensis (Prokaryotes > Bacteria > Actinomycetota > Trueperella)
Projected from a reference pathway through KEGG orthologs, so not all of it need apply to this organism.
Class: Metabolism > Amino acid metabolism

Reactions:
* (Indol-3-yl)acetamide => Indole-3-acetate. (Indol-3-yl)acetamide + H2O <=> Indole-3-acetate + Ammonia (R03096, EC 3.5.1.4). Catalysed by amidase: nylA (NCTC13354_01285), fmdA (NCTC13354_01022).
* 2-Oxoadipate => Glutaryl-CoA. 2-Oxoadipate + CoA + NAD+ <=> Glutaryl-CoA + CO2 + NADH + H+ (R01933, EC 1.2.1.-). Catalysed by dihydrolipoyl dehydrogenase: pdhD (NCTC13354_00225).
* Acetoacetyl-CoA => Acetyl-CoA. 2 Acetyl-CoA <=> CoA + Acetoacetyl-CoA (R00238, EC 2.3.1.9). Catalysed by acetyl-CoA C-acetyltransferase: thlA (NCTC13354_01344).
